Malonyl-CoA biosynthesis in Dolichospermum compactum NIES-806

Class: Lipid metabolism. Proteins placed by automatic annotation (unreviewed entries).

Sub-pathway: malonyl-CoA from acetyl-CoA
Step 1 of 1: biotin carboxylase (EC 6.3.4.14). Genes: accC (NIES806_37630, A0A1Z4V7Y6)
  N(6)-biotinyl-L-lysyl-[protein] + hydrogencarbonate + ATP = N(6)-carboxybiotinyl-L-lysyl-[protein] + ADP + phosphate + H(+) [RHEA:13501]
Step 1 of 1: acetyl-CoA carboxytransferase (EC 2.1.3.15). Genes: accD (NIES806_35980, A0A1Z4V7Z4), accA (NIES806_40190, A0A1Z4V8M5)
  N(6)-carboxybiotinyl-L-lysyl-[protein] + acetyl-CoA = N(6)-biotinyl-L-lysyl-[protein] + malonyl-CoA [RHEA:54728]
